NADH dehydrogenase in Runella slithyformis DSM 19594

Genome GCF_000218895.1 (Bacteroidota); 14 of 15 orthologous groups present.

- NuoB, NADH:ubiquinone oxidoreductase 20 kD subunit (chain B) or related Fe-S oxidoreductase (COG0377; EC 7.1.1.2): RUNSL_RS08390 (WP_013927446.1, 184 aa), RUNSL_RS27015 (WP_013931065.1, 181 aa)
- NuoD, NADH:ubiquinone oxidoreductase 49 kD subunit (chain D) (COG0649; EC 7.1.1.2): RUNSL_RS06980 (WP_013927162.1, 406 aa), RUNSL_RS27025 (WP_013931067.1, 410 aa)
- NuoK, NADH:ubiquinone oxidoreductase subunit 11 or 4L (chain K) (COG0713; EC 7.1.1.2): RUNSL_RS11450 (WP_013928043.1, 114 aa), RUNSL_RS20360 (WP_013929793.1, 104 aa)
- NuoA, NADH:ubiquinone oxidoreductase subunit 3 (chain A) (COG0838; EC 7.1.1.2): RUNSL_RS20390 (WP_013929800.1, 155 aa), RUNSL_RS27010 (WP_013931064.1, 122 aa)
- NuoJ, NADH:ubiquinone oxidoreductase subunit 6 (chain J) (COG0839; EC 7.1.1.2): RUNSL_RS26990 (WP_013931060.1, 175 aa), RUNSL_RS27055 (WP_013931073.1, 181 aa)
- NuoC, NADH:ubiquinone oxidoreductase 27 kD subunit (chain C) (COG0852; EC 7.1.1.2): RUNSL_RS08395 (WP_013927447.1, 165 aa), RUNSL_RS27020 (WP_013931066.1, 166 aa)
- NuoH, NADH:ubiquinone oxidoreductase subunit 1 (chain H) (COG1005; EC 7.1.1.2): RUNSL_RS18290 (WP_013929392.1, 361 aa), RUNSL_RS27045 (WP_013931071.1, 365 aa)
- NuoN, NADH:ubiquinone oxidoreductase subunit 2 (chain N) (COG1007; EC 7.1.1.2): RUNSL_RS11295 (WP_013928013.1, 484 aa), RUNSL_RS11435 (WP_013928040.1, 464 aa)
- NuoM, NADH:ubiquinone oxidoreductase subunit 4 (chain M) (COG1008; EC 7.1.1.2): RUNSL_RS11440 (WP_013928041.1, 484 aa), RUNSL_RS25325 (WP_013930747.1, 527 aa)
- NuoL, Membrane H+-translocase/NADH:ubiquinone oxidoreductase subunit 5 (chain L)/Multisubunit Na+/H+ antiporter, MnhA subunit (COG1009; EC 7.1.1.2): RUNSL_RS03930 (WP_013926548.1, 622 aa), RUNSL_RS11445 (WP_013928042.1, 636 aa), RUNSL_RS25330 (WP_013930748.1, 659 aa)
- NuoG, NADH dehydrogenase/NADH:ubiquinone oxidoreductase 75 kD subunit (chain G) (COG1034; EC 7.1.1.2): RUNSL_RS27040 (WP_013931070.1, 363 aa)
- NuoI, Formate hydrogenlyase subunit 6/NADH:ubiquinone oxidoreductase 23 kD subunit (chain I) (COG1143; EC 7.1.1.2): RUNSL_RS03330 (WP_229599776.1, 476 aa), RUNSL_RS24065 (WP_013930508.1, 598 aa), RUNSL_RS27050 (WP_013931072.1, 192 aa)
- NuoF, NADH:ubiquinone oxidoreductase, NADH-binding 51 kD subunit (chain F) (COG1894; EC 7.1.1.2): RUNSL_RS27035 (WP_013931069.1, 446 aa)
- NuoE, NADH:ubiquinone oxidoreductase 24 kD subunit (chain E) (COG1905; EC 7.1.1.2): RUNSL_RS27030 (WP_013931068.1, 166 aa)
Not found in this genome: NDUFA12 (COG3761)
